A KEGG organism pathway
Organism: Rhodococcus coprophilus (Prokaryotes > Bacteria > Actinomycetota > Rhodococcus)
Derived from the reference map by orthology, which does not show that the pathway is active here.

Reactions:
* Dolichyl phosphate D-mannose + [Protein]-L-serine <=> Dolichyl phosphate + G13027 (R07620, EC 2.4.1.109). Catalysed by dolichyl-phosphate-mannose-protein mannosyltransferase: pmt (NCTC10994_01661).

This pathway is Other types of O-glycan biosynthesis - Rhodococcus coprophilus.
KEGG pathway rcr00514
Class: Metabolism > Glycan biosynthesis and metabolism

O-linked glycosylation is the attachment of monosaccharides to the hydroxyl groups of amino acids, mostly serine and threonine, and is found in eukaryotes, archaea and bacteria. O-glycans exhibit diverse types of modifications where the innermost monosaccharide is N-acetylgalactosamine (map00512), mannose in mammals (map00515), and others (this map) including N-acetylglucosamine, fucose, glucose, galactose, mannose in yeast and arabinose in plants.
